One subsystem of EMBL GEMs Gaetbulibacter saemankumensis DSM 17032, a genome-scale metabolic model of Gaetbulibacter saemankumensis DSM 17032: 107 reactions and 91 genes.
The model file names no subsystems; reactions are grouped by the subsystem or pathway that their identifiers have in BiGG, VMH, KEGG or MetaCyc, so a group may be only a fragment of its pathway.

reaction | equation | compartment | EC | gene rule | PMID
4-amino-4-deoxychorismate synthase | Chorismate + L-Glutamine → 4-amino-4-deoxychorismate + L-Glutamate | cytosol | 2.6.1.85 | WP_027138552.1 and WP_051238728.1 | -
4-aminobenzoate synthase | 4-amino-4-deoxychorismate → 4-Aminobenzoate + H+ + Pyruvate | cytosol | 4.1.3.38 | WP_027137253.1 | -
Dihydropteroate synthase | 4-Aminobenzoate + 6-hydroxymethyl-dihydropterin pyrophosphate → Dihydropteroate + Diphosphate | cytosol | 2.5.1.15 | WP_027138801.1 | -
Dihydrofolate synthase | ATP + Dihydropteroate + L-Glutamate → ADP + 7,8-Dihydrofolate + H+ + Phosphate | cytosol | 6.3.2.17 | WP_027138430.1 | -
Dihydrofolate reductase | 7,8-Dihydrofolate + H+ + NADPH ⇌ NADP+ + 5,6,7,8-Tetrahydrofolate | cytosol | 1.5.1.3 | WP_027137713.1 | -
1-deoxy-D-xylulose 5-phosphate synthase | Glyceraldehyde 3-phosphate + H+ + Pyruvate → CO2 + 1-deoxy-D-xylulose 5-phosphate | cytosol | 2.2.1.7 | WP_027137854.1 | -
Pyridoxine 5'-phosphate synthase | 1-deoxy-D-xylulose 5-phosphate + NAD+ + O-Phospho-4-hydroxy-L-threonine → CO2 + H+ + 2 H2O + NADH + Pyridoxine 5'-phosphate + Phosphate | cytosol | - | WP_027138011.1 or (WP_027137744.1 and WP_027138011.1) | -
Pyridoxine 5'-phosphate oxidase | O2 + Pyridoxine 5'-phosphate → Hydrogen peroxide + Pyridoxal 5'-phosphate | cytosol | 1.4.3.5 | WP_027137459.1 or WP_027137604.1 | -
D-alanine transaminase | D-Alanine + Pyridoxal 5'-phosphate → Pyridoxamine 5'-phosphate + Pyruvate | cytosol | - | WP_027137384.1 | -
Pyridoxamine 5'-phosphate oxidase | H2O + O2 + Pyridoxamine 5'-phosphate → Hydrogen peroxide + Ammonium + Pyridoxal 5'-phosphate | cytosol | 1.4.3.5 | WP_027137459.1 or WP_027137604.1 | -
Alanine transaminase | L-Alanine + Pyridoxal 5'-phosphate → Pyridoxamine 5'-phosphate + Pyruvate | cytosol | - | WP_027137384.1 | -
Thiazole phosphate synthesis | ATP + Dehydroglycine + 1-deoxy-D-xylulose 5-phosphate + H+ + IscS with bound sulfur + NADPH → 4-Methyl-5-(2-phosphoethyl)-thiazole + AMP + CO2 + 2 H2O + IscS sulfur acceptor protein + NADP+ + Diphosphate | cytosol | - | - | -
Thiamine-phosphate diphosphorylase | 2-Methyl-4-amino-5-hydroxymethylpyrimidine diphosphate + 4-Methyl-5-(2-phosphoethyl)-thiazole + H+ → Diphosphate + Thiamin monophosphate | cytosol | 2.5.1.3 | WP_027138049.1 | -
Thiamine-phosphate kinase | ATP + Thiamin monophosphate → ADP + Thiamine diphosphate | cytosol | 2.7.4.16 | WP_027138273.1 | -
2-oxoglutarate decarboxylase | 2-Oxoglutarate + H+ + Thiamine diphosphate → CO2 + Succinate semialdehyde-thiamin diphosphate anion | cytosol | 4.1.1.71 | - | -
2-succinyl-6-hydroxy-2,4-cyclohexadiene 1-carboxylate synthase | Isochorismate + Succinate semialdehyde-thiamin diphosphate anion → 2-Succinyl-6-hydroxy-2,4-cyclohexadiene-1-carboxylate + Pyruvate + Thiamine diphosphate | cytosol | - | WP_027137491.1 | -
O-succinylbenzoate-CoA synthase | 2-Succinyl-6-hydroxy-2,4-cyclohexadiene-1-carboxylate → H2O + O-Succinylbenzoate | cytosol | 4.2.1.113 | WP_027136521.1 | -
O-succinylbenzoate-CoA ligase | ATP + CoA + O-Succinylbenzoate → AMP + Diphosphate + O-Succinylbenzoyl-CoA | cytosol | 6.2.1.26 | - | -
Naphthoate synthase | O-Succinylbenzoyl-CoA → CoA + 1,4-Dihydroxy-2-naphthoate | cytosol | 4.1.3.36 | WP_027136524.1 | -
1,4-dihydroxy-2-naphthoate octaprenyltransferase | 1,4-Dihydroxy-2-naphthoate + All-trans-Octaprenyl diphosphate → 2-Demethylmenaquinone 8 + CO2 + H+ + Diphosphate | cytosol | - | WP_027136523.1 | -
S-adenosylmethione:2-demethylmenaquinone methyltransferase | 2-Demethylmenaquinone 8 + S-Adenosyl-L-methionine → S-Adenosyl-L-homocysteine + H+ + Menaquinone 8 | cytosol | - | WP_027136716.1 | -
1,4-dihydroxy-2-naphthoate octaprenyltransferase | 1,4-Dihydroxy-2-naphthoate + H+ + All-trans-Octaprenyl diphosphate → 2-Demethylmenaquinol 8 + CO2 + Diphosphate | cytosol | 2.5.1.74 | WP_027136523.1 | -
S-adenosylmethione:2-demthylmenaquinole methyltransferase (menaquinone 8) | 2-Demethylmenaquinol 8 + S-Adenosyl-L-methionine → S-Adenosyl-L-homocysteine + H+ + Menaquinol 8 | cytosol | 2.1.1.163 | WP_027136716.1 or WP_027137118.1 or WP_027137141.1 | -
ISC Cysteine desulfuration | L-Cysteine + IscS sulfur acceptor protein → L-Alanine + IscS with bound sulfur | cytosol | - | WP_027137526.1 | -
Glutamyl-tRNA synthetase | ATP + L-Glutamate + TRNA (Glu) → AMP + L-Glutamyl-tRNA(Glu) + Diphosphate | cytosol | 6.1.1.24 | WP_027138082.1 | -
Glutamyl-tRNA reductase | L-Glutamyl-tRNA(Glu) + H+ + NADPH → L-Glutamate 1-semialdehyde + NADP+ + TRNA (Glu) | cytosol | 1.2.1.70 | WP_027138183.1 | -
Glutamate-1-semialdehyde aminotransferase | L-Glutamate 1-semialdehyde ⇌ 5-Amino-4-oxopentanoate | cytosol | 5.4.3.8 | WP_027138645.1 | -
Porphobilinogen synthase | 2 5-Amino-4-oxopentanoate → H+ + 2 H2O + Porphobilinogen | cytosol | 4.2.1.24 | WP_027138177.1 | -
Hydroxymethylbilane synthase | H2O + 4 Porphobilinogen → Hydroxymethylbilane + 4 Ammonium | cytosol | 4.3.1.8 | WP_027138182.1 | -
Uroporphyrinogen-III synthase | Hydroxymethylbilane → H2O + Uroporphyrinogen III | cytosol | 4.2.1.75 | WP_027137667.1 | -
Uroporphyrinogen methyltransferase | 2 S-Adenosyl-L-methionine + Uroporphyrinogen III → 2 S-Adenosyl-L-homocysteine + Dihydrosirohydrochlorin + H+ | cytosol | 2.1.1.107 | WP_027137667.1 | -
Sirohydrochlorin dehydrogenase (NAD) | Dihydrosirohydrochlorin + NAD+ → H+ + NADH + Sirohydrochlorin | cytosol | 1.3.1.76 | WP_027137667.1 | -
Sirohydrochlorin ferrochelatase | Fe2+ + Sirohydrochlorin → 3 H+ + Siroheme | cytosol | 4.99.1.4 | WP_027137667.1 | -
Uroporphyrinogen decarboxylase (uroporphyrinogen III) | 4 H+ + Uroporphyrinogen III → 4 CO2 + Coproporphyrinogen III | cytosol | 4.1.1.37 | WP_027138181.1 | -
Coproporphyrinogen oxidase (O2 required) | Coproporphyrinogen III + 2 H+ + O2 → 2 CO2 + 2 H2O + Protoporphyrinogen IX | cytosol | 1.3.3.3 | WP_027138179.1 or WP_027138389.1 | -
Protoporphyrinogen oxidase (aerobic) | 1.5 O2 + Protoporphyrinogen IX → 3 H2O + Protoporphyrin | cytosol | 1.3.3.4 | WP_027137265.1 or WP_027138187.1 | -
Ferrochelatase | Fe2+ + Protoporphyrin → 2 H+ + Protoheme | cytosol | 4.99.1.1 | WP_027138185.1 | -
Heme O synthase | Farnesyl diphosphate + H2O + Protoheme → Heme O + Diphosphate | cytosol | 2.5.1.- | WP_027137771.1 | -
Oxygen Independent coproporphyrinogen-III oxidase | 2 S-Adenosyl-L-methionine + Coproporphyrinogen III → 2 CO2 + 2 5'-Deoxyadenosine + 2 L-Methionine + Protoporphyrinogen IX | cytosol | 1.3.99.22 | WP_027138688.1 | -
5'-deoxyadenosine nuclosidase | 5'-Deoxyadenosine + H2O → 5'-deoxyribose + Adenine | cytosol | - | - | -
O-Phospho-4-hydroxy-L-threonine:2-oxoglutarate aminotransferase | L-Glutamate + 2-Oxo-3-hydroxy-4-phosphobutanoate ⇌ 2-Oxoglutarate + O-Phospho-4-hydroxy-L-threonine | cytosol | 2.6.1.52 | - | -
4-Hydroxy-L-threonine synthase | H2O + O-Phospho-4-hydroxy-L-threonine → 4-Hydroxy-L-threonine + Phosphate | cytosol | 4.2.3.1 | WP_027137607.1 | -
4-Hydroxy-L-threonine kinase | 4-Hydroxy-L-threonine + ATP → ADP + H+ + O-Phospho-4-hydroxy-L-threonine | cytosol | 2.7.1 | WP_027137606.1 | -
4-amino-2-methyl-5-phosphomethylpyrimidine synthetase | 5-amino-1-(5-phospho-D-ribosyl)imidazole + H2O → 4-Amino-2-methyl-5-phosphomethylpyrimidine + 2 Formate + 4 H+ | cytosol | - | WP_027138046.1 | -
Phosphomethylpyrimidine kinase | 4-Amino-2-methyl-5-phosphomethylpyrimidine + ATP → 2-Methyl-4-amino-5-hydroxymethylpyrimidine diphosphate + ADP | cytosol | 2.7.4.7 | WP_027138048.1 | -
4-amino-2-methyl-5-phosphomethylpyrimidine synthetase | 5-amino-1-(5-phospho-D-ribosyl)imidazole + H2O + NAD+ → 4-Amino-2-methyl-5-phosphomethylpyrimidine + 2 Formate + 3 H+ + NADH | cytosol | - | WP_027138046.1 | -
Aspartate 1-decarboxylase | L-Aspartate + H+ → Beta-Alanine + CO2 | cytosol | 4.1.1.15 | WP_027137887.1 or WP_027138372.1 | -
Pantothenate synthase | Beta-Alanine + ATP + (R)-Pantoate → AMP + H+ + (R)-Pantothenate + Diphosphate | cytosol | 6.3.2.1 | WP_027137888.1 | -
Pantothenate kinase | ATP + (R)-Pantothenate → D-4'-Phosphopantothenate + ADP + H+ | cytosol | 2.7.1.33 | WP_027137027.1 or WP_027137209.1 | -
L-aspartate oxidase | L-Aspartate + O2 → H+ + Hydrogen peroxide + Iminoaspartate | cytosol | 1.4.3.16 | - | -
Quinolinate synthase | Dihydroxyacetone phosphate + Iminoaspartate → 2 H2O + Phosphate + Quinolinate | cytosol | 2.5.1.72 | WP_027137896.1 | -
Nicotinate-nucleotide diphosphorylase (carboxylating) | 2 H+ + 5-Phospho-alpha-D-ribose 1-diphosphate + Quinolinate → CO2 + Nicotinate D-ribonucleotide + Diphosphate | cytosol | 2.4.2.19 | WP_027136837.1 | -
Biotin synthase (ala-L producing) | L-Cysteine + Dethiobiotin → L-Alanine + Biotin + 2 H+ | cytosol | - | WP_027138232.1 | -
Biotin synthase | Dethiobiotin + 2 Sulfur ⇌ Biotin + Hydrogen sulfide | cytosol | 2.8.1.6 | - | -
Biotin synthase | S-Adenosyl-L-methionine + Dethiobiotin + Sulfur → Biotin + 5'-Deoxyadenosine + H+ + L-Methionine | cytosol | 2.8.1.6 | WP_027138232.1 | -
3,4-Dihydroxy-2-butanone-4-phosphate synthase | D-Ribulose 5-phosphate → 3,4-dihydroxy-2-butanone 4-phosphate + Formate + H+ | cytosol | 4.1.99.12 | WP_027137414.1 | -
Riboflavin synthase | 4-(1-D-Ribitylamino)-5-aminouracil + 3,4-dihydroxy-2-butanone 4-phosphate → 6,7-Dimethyl-8-(1-D-ribityl)lumazine + 2 H2O + Phosphate | cytosol | 2.5.1.78 | WP_027137044.1 or WP_027138012.1 or (WP_027137044.1 and WP_027138012.1) | -
Riboflavin synthase | 2 6,7-Dimethyl-8-(1-D-ribityl)lumazine → 4-(1-D-Ribitylamino)-5-aminouracil + Riboflavin | cytosol | 2.5.1.9 | WP_027137044.1 or (WP_027137044.1 and WP_027138012.1) | -
Flavin reductase (NAD) | H+ + NADH + Riboflavin → NAD+ + Reduced riboflavin | cytosol | 1.5.1.41 | WP_027137412.1 | -
Riboflavin kinase | ATP + Riboflavin → ADP + FMN + H+ | cytosol | 2.7.1.26 | WP_027137923.1 | -
FMN adenylyltransferase | ATP + FMN + H+ → FAD + Diphosphate | cytosol | 2.7.7.2 | WP_027137923.1 | -
Erythrose 4-phosphate dehydrogenase | D-Erythrose 4-phosphate + H2O + NAD+ ⇌ 4-Phospho-D-erythronate + 2 H+ + NADH | cytosol | 1.2.1.72 | WP_027136561.1 or WP_027137092.1 | -
Erythronate 4-phosphate (4per) dehydrogenase | 4-Phospho-D-erythronate + NAD+ ⇌ H+ + NADH + 2-Oxo-3-hydroxy-4-phosphobutanoate | cytosol | 1.1.1.290 | WP_027137916.1 | -
GDP diphosphokinase | ATP + GDP → AMP + H+ + Guanosine 3',5'-bis(diphosphate) | cytosol | 2.7.6.5 | WP_027136842.1 | -
Guanosine-3',5'-bis(diphosphate) 3'-diphosphatase | H2O + Guanosine 3',5'-bis(diphosphate) → GDP + Diphosphate | cytosol | 3.1.7.2 | WP_027136842.1 or WP_027136851.1 | -
Glutathione oxidoreductase | Oxidized glutathione + H+ + NADPH ⇌ 2 Reduced glutathione + NADP+ | cytosol | 1.8.1.7 | - | -
GTP cyclohydrolase I | GTP + H2O → 2-Amino-4-hydroxy-6-(erythro-1,2,3-trihydroxypropyl)dihydropteridine triphosphate + Formate + H+ | cytosol | 3.5.4.16 | WP_027137302.1 or WP_027138789.1 | -
Dihydroneopterin triphosphate pyrophosphatase | 2-Amino-4-hydroxy-6-(erythro-1,2,3-trihydroxypropyl)dihydropteridine triphosphate + H2O → Dihydroneopterin monophosphate + H+ + Diphosphate | cytosol | 3.6.1.67 | WP_027136885.1 or WP_027138700.1 | -
Dihydroneopterin monophosphate dephosphorylase | Dihydroneopterin monophosphate + H2O → Dihydroneopterin + Phosphate | cytosol | 3.6.1.- | WP_027136885.1 or WP_027138700.1 | -
Dihydroneopterin aldolase reversible | Dihydroneopterin ⇌ 6-hydroxymethyl dihydropterin + Glycolaldehyde | cytosol | 4.1.2.25 | WP_027138069.1 or WP_027138401.1 | -
6-hydroxymethyl-dihydropterin pyrophosphokinase | 6-hydroxymethyl dihydropterin + ATP → 6-hydroxymethyl-dihydropterin pyrophosphate + AMP + H+ | cytosol | 2.7.6.3 | - | -
GTP cyclohydrolase II (25drapp) | GTP + 3 H2O → 2,5-Diamino-6-(ribosylamino)-4-(3H)-pyrimidinone 5'-phosphate + Formate + 2 H+ + Diphosphate | cytosol | 3.5.4.25 | WP_027137414.1 | -
Diaminohydroxyphosphoribosylaminopryrimidine deaminase (25drapp) | 2,5-Diamino-6-(ribosylamino)-4-(3H)-pyrimidinone 5'-phosphate + H+ + H2O → 5-Amino-6-(5'-phosphoribosylamino)uracil + Ammonium | cytosol | 3.5.4.26 | - | -
5-amino-6-(5-phosphoribosylamino)uracil reductase | 5-Amino-6-(5'-phosphoribosylamino)uracil + H+ + NADPH → 5-Amino-6-(5'-phosphoribitylamino)uracil + NADP+ | cytosol | 1.1.1.193 | WP_027137262.1 or (WP_027137044.1 and WP_027138012.1) | -
Pyrimidine phosphatase | 5-Amino-6-(5'-phosphoribitylamino)uracil + H2O → 4-(1-D-Ribitylamino)-5-aminouracil + Phosphate | cytosol | 3.1.3.- | WP_027137044.1 and WP_027138012.1 | -
GTP diphosphokinase | ATP + GTP → AMP + Guanosine 3'-diphosphate 5'-triphosphate + H+ | cytosol | 2.7.6.5 | WP_027136842.1 | -
Guanosine 3'-diphosphate 5'-triphosphate 3'-diphosphatase | Guanosine 3'-diphosphate 5'-triphosphate + H2O → GTP + Diphosphate | cytosol | 3.1.7.2 | WP_027136842.1 or WP_027136851.1 | -
Hydroxymethylpyrimidine kinase (ATP) | 4-Amino-5-hydroxymethyl-2-methylpyrimidine + ATP → 4-Amino-2-methyl-5-phosphomethylpyrimidine + ADP + H+ | cytosol | 2.7.1.49 | WP_027138048.1 | -
Isochorismate synthase | Chorismate ⇌ Isochorismate | cytosol | 5.4.4.2 | WP_027137492.1 | -
Isopentenyl-diphosphate D-isomerase | Isopentenyl diphosphate ⇌ Dimethylallyl diphosphate | cytosol | 5.3.3.2 | WP_027136953.1 or WP_027137543.1 | -
Dimethylallyltranstransferase | Dimethylallyl diphosphate + Isopentenyl diphosphate → Geranyl diphosphate + Diphosphate | cytosol | 2.5.1.1 | WP_027137840.1 or WP_027138567.1 | -
Geranyltranstransferase | Geranyl diphosphate + Isopentenyl diphosphate → Farnesyl diphosphate + Diphosphate | cytosol | 2.5.1.10 | WP_027137840.1 or WP_027138567.1 or WP_027138901.1 | -
Octaprenyl pyrophosphate synthase | Farnesyl diphosphate + 5 Isopentenyl diphosphate → All-trans-Octaprenyl diphosphate + 5 Diphosphate | cytosol | 2.5.1.90 | WP_027138567.1 | -
Undecaprenyl diphosphate synthase | Farnesyl diphosphate + 8 Isopentenyl diphosphate → 8 Diphosphate + Undecaprenyl diphosphate | cytosol | 2.5.1, 2.5.1.31, 2.5.1. | WP_027137748.1 | -
Lipoyl(octanoyl) transferase | H+ + Octanoyl-ACP (n-C8:0ACP) → Acyl carrier protein + Octanoate (protein bound) | cytosol | - | WP_027137639.1 | -
Lipoate synthase | [4Fe-4S] iron-sulfur cluster + 2 S-Adenosyl-L-methionine + H+ + NAD+ + Octanoate (protein bound) → [2Fe-2S] iron-sulfur cluster + 2 5'-Deoxyadenosine + 2 Fe2+ + Lipoate (protein bound) + 2 L-Methionine + NADH | cytosol | - | WP_027137091.1 | -
Biotin synthase | [2Fe-2S] iron-sulfur cluster + S-Adenosyl-L-methionine + Dethiobiotin → [2Fe-1S] desulfurated iron-sulfur cluster + Biotin + 5'-Deoxyadenosine + H+ + L-Methionine | cytosol | - | WP_027138232.1 | -
SUF [2Fe-2S] regeneration | [2Fe-1S] desulfurated iron-sulfur cluster + ATP + H2O + SufBCD scaffold complex + SufSE with bound sulfur → ADP + 5 H+ + Phosphate + SufBCD with bound [2Fe-2S] cluster + SufSE sulfur acceptor complex | cytosol | - | WP_027138265.1 and WP_027138267.1 and WP_027138268.1 and WP_027138269.1 and WP_027138271.1 | -
SUF [2Fe-2S] Synthesis II | ATP + FADH2 + 2 Fe2+ + H2O + SufBCD with bound [2Fe-2S] cluster + 2 SufSE with bound sulfur → ADP + FAD + 7 H+ + Phosphate + SufBCD with two bound [2Fe-2S] clusters + 2 SufSE sulfur acceptor complex | cytosol | - | - | -
SUF [4Fe-4S] Reduction | FADH2 + 2 H+ + SufBCD with two bound [2Fe-2S] clusters → FAD + SufBCD with bound [4Fe-4S] cluster | cytosol | - | WP_027138268.1 and WP_027138269.1 and WP_027138271.1 | -
SUF [4Fe-4S] Transfer | 4 H+ + SufBCD with bound [4Fe-4S] cluster → [4Fe-4S] iron-sulfur cluster + SufBCD scaffold complex | cytosol | - | - | -
Iron-sulfur cluster damage (peroxide, spontaneous) | 2 [4Fe-4S] iron-sulfur cluster + 2 H+ + Hydrogen peroxide → 2 [3Fe-4S] damaged iron-sulfur cluster + 2 Fe3+ + 2 H2O | cytosol | - | none (spontaneous) | -
Iron-sulfur cluster repair | [3Fe-4S] damaged iron-sulfur cluster + Fe2+ → [4Fe-4S] iron-sulfur cluster | cytosol | - | WP_027137837.1 | -
SUF Cysteine desulfuration | L-Cysteine + SufSE sulfur acceptor complex → L-Alanine + SufSE with bound sulfur | cytosol | - | WP_027138265.1 and WP_027138267.1 | -
3-methyl-2-oxobutanoate hydroxymethyltransferase | 3-Methyl-2-oxobutanoate + H2O + 5,10-Methylenetetrahydrofolate → 2-Dehydropantoate + 5,6,7,8-Tetrahydrofolate | cytosol | 2.1.2.11 | WP_027137503.1 | -
2-dehydropantoate 2-reductase | 2-Dehydropantoate + H+ + NADPH → NADP+ + (R)-Pantoate | cytosol | 1.1.1.169 | WP_027137694.1 | -
NAD diphosphatase | H2O + NAD+ → AMP + 2 H+ + NMN | cytosol | 3.6.1.9 | WP_027137266.1 | -
Nicotinamide-nucleotide adenylyltransferase | ATP + H+ + NMN → NAD+ + Diphosphate | cytosol | 2.7.7.18 | WP_027137931.1 | -
NAD kinase | ATP + NAD+ → ADP + H+ + NADP+ | cytosol | 2.7.1.23 | WP_027137746.1 | -
NAD synthase (nh3) | ATP + Deamino-NAD+ + Ammonium → AMP + H+ + NAD+ + Diphosphate | cytosol | 6.3.1.5 | WP_027138577.1 | -
Nmn hydrolysis | H2O + NMN → Phosphate + N Ribosylnicotinamide C11H15N2O5 | extracellular space | 3.1.3.5 | WP_027136952.1 | -
Phosphopantothenoylcysteine decarboxylase | N-((R)-4-Phosphopantothenoyl)-L-cysteine + H+ → CO2 + Pantetheine 4'-phosphate | cytosol | 4.1.1.36 | WP_027137275.1 | -
Pantetheine-phosphate adenylyltransferase | ATP + H+ + Pantetheine 4'-phosphate → Dephospho-CoA + Diphosphate | cytosol | 2.7.7.3 | WP_027138537.1 | -
Dephospho-CoA kinase | ATP + Dephospho-CoA → ADP + CoA + H+ | cytosol | 2.7.1.24 | WP_027137281.1 | -
Pyridoxal kinase | ATP + Pyridoxal → ADP + H+ + Pyridoxal 5'-phosphate | cytosol | 2.7.1.35 | - | -
Ribosylnicotinamide kinase | ATP + N Ribosylnicotinamide C11H15N2O5 → ADP + H+ + NMN | cytosol | 2.7.1.22 | - | -
Tyrosine lyase | S-Adenosyl-L-methionine + NADPH + L-Tyrosine → P-Cresol + 5'-Deoxyadenosine + Dehydroglycine + H+ + L-Methionine + NADP+ | cytosol | 4.1.99.19 | WP_027138050.1 | -

Genes: WP_027137606.1, WP_027137607.1, WP_027137253.1, WP_027138552.1, WP_051238728.1, WP_027137384.1, WP_027136716.1, WP_027137118.1, WP_027137141.1, WP_027138046.1, WP_027137262.1, WP_027137044.1, WP_027138012.1, WP_027137887.1, WP_027138372.1, WP_027138232.1, WP_027138179.1, WP_027138389.1, WP_027138688.1, WP_027137414.1, WP_027137713.1, WP_027138430.1, WP_027136523.1, WP_027138069.1, WP_027138401.1, WP_027138801.1, WP_027137840.1, WP_027138567.1, WP_027136885.1, WP_027138700.1, WP_027137281.1, WP_027137694.1, WP_027137854.1, WP_027136561.1, WP_027137092.1, WP_027138185.1, WP_027137837.1, WP_027137412.1, WP_027137923.1, WP_027138645.1, WP_027136842.1, WP_027136851.1, WP_027138183.1, WP_027138082.1, WP_027138901.1, WP_027137302.1, WP_027138789.1, WP_027137771.1, WP_027138182.1, WP_027138048.1, WP_027137492.1, WP_027137526.1, WP_027136953.1, WP_027137543.1, WP_027137639.1, WP_027137091.1, WP_027137503.1, WP_027137266.1, WP_027137746.1, WP_027138577.1, WP_027137931.1, WP_027136952.1, WP_027136837.1, WP_027136524.1, WP_027137888.1, WP_027137459.1, WP_027137604.1, WP_027138011.1, WP_027137744.1, WP_027137916.1, WP_027137027.1, WP_027137209.1, WP_027138177.1, WP_027137275.1, WP_027137265.1, WP_027138187.1, WP_027138537.1, WP_027137896.1, WP_027138265.1, WP_027138267.1, WP_027138268.1, WP_027138269.1, WP_027138271.1, WP_027137491.1, WP_027137667.1, WP_027136521.1, WP_027138273.1, WP_027138049.1, WP_027138050.1, WP_027137748.1, WP_027138181.1

Subsystem: Cofactor and Prosthetic Group Biosynthesis